Organism: Chenopodium quinoa
Source: MapMan bin assignment (MapMan store resource 546)

Component (2):
aur62012688-ra aur62021968-ra

Component (2):
aur62014283-ra, aur62034153-ra

Component (3):
aur62007248-ra aur62018750-ra aur62018751-ra

MapMan bin: Coenzyme metabolism > iron-sulfur cluster assembly machinery > plastidial SUF system > assembly phase > SUF-BCD scaffold complex
Identifier: 7.11.1.1.1
Parent bin: Coenzyme metabolism > iron-sulfur cluster assembly machinery > plastidial SUF system > assembly phase
Child terms with annotated genes: Coenzyme metabolism > iron-sulfur cluster assembly machinery > plastidial SUF system > assembly phase > SUF-BCD scaffold complex > component SUF-B (2); Coenzyme metabolism > iron-sulfur cluster assembly machinery > plastidial SUF system > assembly phase > SUF-BCD scaffold complex > component SUF-C (2); Coenzyme metabolism > iron-sulfur cluster assembly machinery > plastidial SUF system > assembly phase > SUF-BCD scaffold complex > component SUF-D (3)
